Beta-alanine biosynthesis in Vidua chalybeata

Class: Amino-acid biosynthesis. Proteins placed by automatic annotation (unreviewed entries).

Other members. Genes: Dpyd (VIDCHA_R09543, A0A851L0P8)
